Acinetobacter schindleri HZE33-1

Carbohydrate-active enzymes of this genome, by CAZy family (locus or protein name [GenBank protein]).
Taxonomy ID: 108981
Lineage: cellular organisms; Bacteria; Pseudomonadati; Pseudomonadota; Gammaproteobacteria; Moraxellales; Moraxellaceae; Acinetobacter
Glycoside Hydrolases (GH) in 12 proteins; GlycosylTransferases (GT) in 25 proteins; Carbohydrate Esterases (CE) in 2 proteins; Carbohydrate-Binding Modules (CBM) in 5 proteins

GH3
  FSC12_05030 (NagZ) [QIC60737.1]
GH23
  FSC12_10015 [QIC61625.1]
  FSC12_11905 [QIC61952.1]
  FSC12_11890 [QIC61949.1]
  FSC12_14625 [QIC62448.1]
GH23+CBM50+CBM50+CBM50+CBM50+CBM50+CBM50+CBM50+CBM50
  FSC12_02710 [QIC60334.1]
GH25
  FSC12_08605 [QIC62611.1]
GH103
  FSC12_07570 [QIC61196.1]
  FSC12_12570 (MltB) [QIC62077.1]
GH153
  FSC12_03085 (PgaB) [QIC60398.1]
GHnc
  FSC12_12565 [QIC62076.1]
  FSC12_12440 (MltG) [QIC62052.1]
GT2
  FSC12_07900 [QIC61254.1]
  FSC12_00220 [QIC59886.1]
  FSC12_03095 (PgaC) [QIC60400.1]
  FSC12_04670 [QIC60672.1]
  FSC12_04705 [QIC60679.1]
  FSC12_03800 [QIC60519.1]
GT4
  FSC12_07905 [QIC61255.1]
  FSC12_07860 [QIC61246.1]
  FSC12_07865 [QIC61247.1]
  FSC12_07915 [QIC61257.1]
  FSC12_07920 [QIC61258.1]
  FSC12_07870 [QIC61248.1]
GT19
  FSC12_14705 (LpxB) [QIC62463.1]
GT20
  FSC12_00230 [QIC59888.1]
GT25
  FSC12_04710 [QIC60680.1]
  FSC12_04715 [QIC62586.1]
GT28
  FSC12_06825 (MurG) [QIC61059.1]
GT30
  FSC12_06705 [QIC61037.1]
GT51
  FSC12_03255 (MtgA) [QIC60429.1]
  FSC12_12965 (MrcB) [QIC62151.1]
  FSC12_09150 (PonA) [QIC61463.1]
GT111
  FSC12_04675 [QIC60673.1]
GT119
  FSC12_14425 (RodA) [QIC62415.1]
  FSC12_08845 (FtsW) [QIC61411.1]
GT121
  FSC12_04650 [QIC60668.1]
CE4
  FSC12_06925 (PuuE) [QIC61077.1]
CE11
  FSC12_06795 [QIC61053.1]
CBM50
  FSC12_02060 [QIC60220.1]
  FSC12_08380 [QIC61329.1]
  FSC12_04105 (LysM) [QIC60573.1]
  FSC12_08520 [QIC61355.1]